Adenosylcobalamin biosynthesis in Yersinia thracica

Class: Cofactor biosynthesis. Proteins placed by automatic annotation (unreviewed entries).

Sub-pathway: adenosylcobalamin from cob(II)yrinate a,c-diamide
Step 2 of 7: corrinoid adenosyltransferase (EC 2.5.1.17). Genes: btuR (ERS008472_02425, A0A0T9PUM3)
  2 cob(II)yrinate a,c diamide + reduced [electron-transfer flavoprotein] + 2 ATP = 2 adenosylcob(III)yrinate a,c-diamide + 2 triphosphate + oxidized [electron-transfer flavoprotein] + 3 H(+) [RHEA:11528]
  2 cob(II)alamin + reduced [electron-transfer flavoprotein] + 2 ATP = 2 adenosylcob(III)alamin + 2 triphosphate + oxidized [electron-transfer flavoprotein] + 3 H(+) [RHEA:28671]
Step 5 of 7: adenosylcobinamide-phosphate guanylyltransferase (EC 2.7.7.62); adenosylcobinamide kinase (EC 2.7.1.156). Genes: cobU (ERS008472_02202, A0A0T9PNT5)
  adenosylcob(III)inamide phosphate + GTP + H(+) = adenosylcob(III)inamide-GDP + diphosphate [RHEA:22712]
  adenosylcob(III)inamide + GTP = adenosylcob(III)inamide phosphate + GDP + H(+) [RHEA:15765]
  adenosylcob(III)inamide + ATP = adenosylcob(III)inamide phosphate + ADP + H(+) [RHEA:15769]
Step 7 of 7: adenosylcobinamide-GDP ribazoletransferase (EC 2.7.8.26). Genes: cobS (ERS008472_02201, A0A0T9PN32)
  alpha-ribazole 5'-phosphate + adenosylcob(III)inamide-GDP = adenosylcob(III)alamin 5'-phosphate + GMP + H(+) [RHEA:23560]
  alpha-ribazole + adenosylcob(III)inamide-GDP = adenosylcob(III)alamin + GMP + H(+) [RHEA:16049]

Sub-pathway: precorrin-2 from uroporphyrinogen III
Step 1 of 1: uroporphyrinogen-III C-methyltransferase (EC 2.1.1.107); precorrin-2 dehydrogenase (EC 1.3.1.76); sirohydrochlorin ferrochelatase (EC 4.99.1.4). Genes: cysG_1 (ERS008472_02041, A0A0T9PIX9), cysG_2 (ERS008472_03632, A0A0T9QRB9)
  uroporphyrinogen III + 2 S-adenosyl-L-methionine = precorrin-2 + 2 S-adenosyl-L-homocysteine + H(+) [RHEA:32459]
  precorrin-2 + NAD(+) = sirohydrochlorin + NADH + 2 H(+) [RHEA:15613]
  siroheme + 2 H(+) = sirohydrochlorin + Fe(2+) [RHEA:24360]

Not placed at a step:
Other members. Genes: cobQ (ERS008472_02203, A0A0T9PNV1)
